pyrimidine deoxyribonucleotides de novo biosynthesis III in Heterosigma akashiwo
Subsystem of 16bestgem Heterosigma akashiwo, a genome-scale metabolic model of Heterosigma akashiwo. It holds 8 reactions and 58 genes.

1. ATP:dTMP phosphotransferase (DTMPKI-RXN)
   ATP + dTMP => ADP + dTDP  (cytosol)
   Genes: H_akashiwo_Contig17_71_1

2. nucleoside diphosphate kinase (DTDPKIN-RXN)
   ATP + dTDP => dTTP + ADP  (cytosol)
   Genes: (H_akashiwo_Contig162_14_1) or (H_akashiwo_Contig6_66_1) or (H_akashiwo_Contig433_1_1) or (H_akashiwo_Contig349_19_1) or (H_akashiwo_Contig19_37_1) or (H_akashiwo_Contig1741_3_1) or (H_akashiwo_Contig2049_2_1) or (H_akashiwo_Contig1545_3_1) or (H_akashiwo_Contig1835_4_1) or (H_akashiwo_Contig751_1_1) or (H_akashiwo_Contig1906_1_1) or (H_akashiwo_Contig19_37_1 and H_akashiwo_Contig636_3_1 and H_akashiwo_Contig1741_3_1 and H_akashiwo_Contig2049_2_1) or (H_akashiwo_Contig886_5_1 and H_akashiwo_Contig556_12_1) or (H_akashiwo_Contig350_5_1 and H_akashiwo_Contig2113_2_1) or (H_akashiwo_Contig1796_13_1 and H_akashiwo_Contig693_1_1) or (H_akashiwo_Contig1283_2_1 and H_akashiwo_Contig673_2_1 and H_akashiwo_Contig69_17_1 and H_akashiwo_Contig441_7_1) or (H_akashiwo_Contig364_20_1) or (H_akashiwo_Contig43_46_1) or (H_akashiwo_Contig1428_6_1)

3. CTP diphosphohydrolase (RXN-12195)
   H2O + CTP => H+ + phosphate + CDP  (cytosol)
   Genes: H_akashiwo_Contig2539_3_1 and H_akashiwo_Contig630_3_1

4. CDPREDUCT-RXN
   CDP + a reduced thioredoxin => dCDP + an oxidized thioredoxin + H2O  (cytosol)
   Genes: (H_akashiwo_Contig19_37_1) or (H_akashiwo_Contig136_10_1 and H_akashiwo_Contig187_5_1) or (H_akashiwo_Contig2049_2_1) or (H_akashiwo_Contig1741_3_1) or (H_akashiwo_Contig354_9_1 and H_akashiwo_Contig345_12_1 and H_akashiwo_Contig354_7_1 and H_akashiwo_Contig3450_7_1) or (H_akashiwo_Contig1932_3_1) or (H_akashiwo_Contig19_37_1 and H_akashiwo_Contig636_3_1 and H_akashiwo_Contig1741_3_1 and H_akashiwo_Contig2049_2_1) or (H_akashiwo_Contig1104_2_1 and H_akashiwo_Contig97_16_1) or (H_akashiwo_Contig1428_6_1)

5. nucleoside diphosphate kinase (DCDPKIN-RXN)
   ATP + dCDP => ADP + dCTP  (cytosol)
   Genes: (H_akashiwo_Contig6_66_1) or (H_akashiwo_Contig1741_3_1) or (H_akashiwo_Contig162_14_1) or (H_akashiwo_Contig349_19_1) or (H_akashiwo_Contig1545_3_1) or (H_akashiwo_Contig751_1_1) or (H_akashiwo_Contig19_37_1) or (H_akashiwo_Contig1835_4_1) or (H_akashiwo_Contig433_1_1) or (H_akashiwo_Contig2049_2_1) or (H_akashiwo_Contig350_5_1 and H_akashiwo_Contig2113_2_1) or (H_akashiwo_Contig1796_13_1 and H_akashiwo_Contig693_1_1) or (H_akashiwo_Contig19_37_1 and H_akashiwo_Contig636_3_1 and H_akashiwo_Contig1741_3_1 and H_akashiwo_Contig2049_2_1) or (H_akashiwo_Contig1906_1_1) or (H_akashiwo_Contig364_20_1) or (H_akashiwo_Contig43_46_1) or (H_akashiwo_Contig1283_2_1 and H_akashiwo_Contig673_2_1 and H_akashiwo_Contig69_17_1 and H_akashiwo_Contig441_7_1) or (H_akashiwo_Contig886_5_1 and H_akashiwo_Contig556_12_1) or (H_akashiwo_Contig1428_6_1)

6. UDPREDUCT-RXN
   UDP + a reduced thioredoxin => dUDP + an oxidized thioredoxin + H2O  (cytosol)
   Genes: (H_akashiwo_Contig136_10_1 and H_akashiwo_Contig187_5_1) or (H_akashiwo_Contig19_37_1) or (H_akashiwo_Contig1741_3_1) or (H_akashiwo_Contig354_9_1 and H_akashiwo_Contig345_12_1 and H_akashiwo_Contig354_7_1 and H_akashiwo_Contig3450_7_1) or (H_akashiwo_Contig1932_3_1) or (H_akashiwo_Contig2049_2_1) or (H_akashiwo_Contig19_37_1 and H_akashiwo_Contig636_3_1 and H_akashiwo_Contig1741_3_1 and H_akashiwo_Contig2049_2_1) or (H_akashiwo_Contig1104_2_1 and H_akashiwo_Contig97_16_1) or (H_akashiwo_Contig1428_6_1)

7. nucleoside diphosphate kinase (DUDPKIN-RXN)
   ATP + dUDP => ADP + dUTP  (cytosol)
   Genes: (H_akashiwo_Contig1741_3_1) or (H_akashiwo_Contig1835_4_1) or (H_akashiwo_Contig1545_3_1) or (H_akashiwo_Contig433_1_1) or (H_akashiwo_Contig19_37_1) or (H_akashiwo_Contig751_1_1) or (H_akashiwo_Contig6_66_1) or (H_akashiwo_Contig162_14_1) or (H_akashiwo_Contig349_19_1) or (H_akashiwo_Contig1796_13_1 and H_akashiwo_Contig693_1_1) or (H_akashiwo_Contig2049_2_1) or (H_akashiwo_Contig1283_2_1 and H_akashiwo_Contig673_2_1 and H_akashiwo_Contig69_17_1 and H_akashiwo_Contig441_7_1) or (H_akashiwo_Contig19_37_1 and H_akashiwo_Contig636_3_1 and H_akashiwo_Contig1741_3_1 and H_akashiwo_Contig2049_2_1) or (H_akashiwo_Contig1906_1_1) or (H_akashiwo_Contig43_46_1) or (H_akashiwo_Contig886_5_1 and H_akashiwo_Contig556_12_1) or (H_akashiwo_Contig350_5_1 and H_akashiwo_Contig2113_2_1) or (H_akashiwo_Contig1428_6_1)

8. nucleoside-triphosphate diphosphatase (DUTP-PYROP-RXN)
   dUTP + H2O => H+ + dUMP + diphosphate  (cytosol)
   Genes: (H_akashiwo_Contig107_22_1) or (H_akashiwo_Contig641_3_1) or (H_akashiwo_Contig255_1_1) or (H_akashiwo_Contig1431_2_1 and H_akashiwo_Contig737_4_1 and H_akashiwo_Contig2195_1_1) or (H_akashiwo_Contig2595_1_1 and H_akashiwo_Contig622_5_1) or (H_akashiwo_Contig53_40_1) or (H_akashiwo_Contig584_4_1 and H_akashiwo_Contig746_4_1) or (H_akashiwo_Contig1719_2_1) or (H_akashiwo_Contig1878_4_1 and H_akashiwo_Contig2001_3_1) or (H_akashiwo_Contig1431_2_1 and H_akashiwo_Contig2195_1_1) or (H_akashiwo_Contig2558_6_1) or (H_akashiwo_Contig737_4_1) or (H_akashiwo_Contig529_14_1) or (H_akashiwo_Contig90_27_1) or (H_akashiwo_Contig87_7_1 and H_akashiwo_Contig3026_1_1) or (H_akashiwo_Contig3122_2_1) or (H_akashiwo_Contig34_1_1)